# Taurine and hypotaurine metabolism - Thalassovivens spotae
KEGG pathway tspo00430
Organism: Thalassovivens spotae (Prokaryotes > Bacteria > Alphaproteobacteria > Thalassovivens)
The steps and any description are KEGG's general ones. This genome's genes are matched to them by orthology.
Only part of this genome's gene assignments is listed here.
Class: Metabolism > Metabolism of other amino acids

## Reactions
* Sulfoacetaldehyde => Acetyl phosphate + Sulfite. Sulfoacetaldehyde + Orthophosphate <=> Acetyl phosphate + Sulfite (R05651, EC 2.3.3.15). Catalysed by sulfoacetaldehyde acetyltransferase: xsc (UM181_02255).
